A KEGG organism pathway
Organism: Azospirillum thermophilum (Prokaryotes > Bacteria > Alphaproteobacteria > Azospirillum)
Genes are placed on KEGG's reference pathway by orthology. The organism may not use every step.

Genes
* mfd (DEW08_12240): transcription-repair coupling factor [K03723; EC 5.6.2.4]
* DEW08_29195: transcription-repair coupling factor [K03723; EC 5.6.2.4]
* DEW08_02205: excinuclease ABC subunit
* DEW08_29485: excinuclease ABC subunit UvrB [K03702]
* DEW08_01785: excinuclease ABC subunit

The pathway described above: Nucleotide excision repair - Azospirillum thermophilum
KEGG pathway azz03420
Class: Genetic Information Processing > Replication and repair

Nucleotide excision repair (NER) is a mechanism to recognize and repair bulky DNA damage caused by compounds, environmental carcinogens, and exposure to UV-light. In humans hereditary defects in the NER pathway are linked to at least three diseases: xeroderma pigmentosum (XP), Cockayne syndrome (CS), and trichothiodystrophy (TTD). The repair of damaged DNA involves at least 30 polypeptides within two different sub-pathways of NER known as transcription-coupled repair (TCR-NER) and global genome repair (GGR-NER). TCR refers to the expedited repair of lesions located in the actively transcribed strand of genes by RNA polymerase II (RNAP II). In GGR-NER the first step of damage recognition involves XPC-hHR23B complex together with XPE complex (in prokaryotes, uvrAB complex). The following steps of GGR-NER and TCR-NER are similar.
